# Virion - Herpesvirus - Chaetura pelagica (chimney swift)
KEGG pathway cpea03266
Organism: Chaetura pelagica (chimney swift) (Eukaryotes > Animals > Birds > other Neoaves)
Genes are placed on KEGG's reference pathway by orthology. The organism may not use every step.
Class: Genetic Information Processing > Information processing in viruses

[Genes]
  ITGB3 (104390236): integrin beta-3 [K06493]
  IDE (104390913): insulin-degrading enzyme [K01408; EC 3.4.24.56]
  NECTIN1 (104386085): nectin-1 [K06081]
  IGF2R (104390817): cation-independent mannose-6-phosphate receptor [K06564]
